Organism: Spirodela polyrhiza
Source: MapMan bin assignment (MapMan store resource 545)

Genes assigned to this bin (1):
- spipo2g0021000

MapMan bin: Lipid metabolism > lipid-A biosynthesis > UDP-3-O-acyl N-acetylglucosamine deacetylase (LpxC)
Identifier: 5.6.2
Parent bin: Lipid metabolism > lipid-A biosynthesis
